Pathway: Benzoate degradation - Aliarcobacter butzleri RM4018
KEGG pathway abu00362
Organism: Aliarcobacter butzleri RM4018 (Prokaryotes > Bacteria > Campylobacterota > Aliarcobacter)
Derived from the reference map by orthology, which does not show that the pathway is active here.
Class: Metabolism > Xenobiotics biodegradation and metabolism

[Reactions]
  4-Hydroxy-2-oxopentanoate => Acetaldehyde + Pyruvate. Acetaldehyde + Pyruvate <=> 4-Hydroxy-2-oxopentanoate (R00750, EC 4.1.3.39). Catalysed by 4-hydroxy 2-oxovalerate aldolase: Abu_1489.
  2-Hydroxymuconate <=> gamma-Oxalocrotonate (R03966, EC 5.3.2.6). Catalysed by 4-oxalocrotonate tautomerase: Abu_0848.
